UMP biosynthesis via de novo pathway in Flaviflexus salsibiostraticola

Class: Pyrimidine metabolism. Proteins placed by automatic annotation (unreviewed entries).

Sub-pathway: (S)-dihydroorotate from bicarbonate
Step 1 of 3: carbamoyl-phosphate synthase (glutamine-hydrolyzing) (EC 6.3.5.5); glutaminase (EC 3.5.1.2). Genes: carA (EJO69_02340, A0A3Q8WSK1)
  hydrogencarbonate + L-glutamine + 2 ATP + H2O = carbamoyl phosphate + L-glutamate + 2 ADP + phosphate + 2 H(+) [RHEA:18633]
  L-glutamine + H2O = L-glutamate + NH4(+) [RHEA:15889]
Step 1 of 3: carbamoyl-phosphate synthase (glutamine-hydrolyzing) (EC 6.3.5.5); carbamoyl-phosphate synthase (ammonia) (EC 6.3.4.16). Genes: carB (EJO69_02345, A0A3S8Z732)
  hydrogencarbonate + L-glutamine + 2 ATP + H2O = carbamoyl phosphate + L-glutamate + 2 ADP + phosphate + 2 H(+) [RHEA:18633]
  hydrogencarbonate + NH4(+) + 2 ATP = carbamoyl phosphate + 2 ADP + phosphate + 2 H(+) [RHEA:18029]
Step 2 of 3: aspartate carbamoyltransferase (EC 2.1.3.2). Genes: pyrB (EJO69_02330, A0A3S8Z7A1)
  carbamoyl phosphate + L-aspartate = N-carbamoyl-L-aspartate + phosphate + H(+) [RHEA:20013]
Step 3 of 3: dihydroorotase (EC 3.5.2.3). Genes: pyrC (EJO69_02335, A0A3S8Z7G0)
  (S)-dihydroorotate + H2O = N-carbamoyl-L-aspartate + H(+) [RHEA:24296]

Sub-pathway: orotate from (S)-dihydroorotate (quinone route)
Step 1 of 1: dihydroorotate dehydrogenase (quinone) (EC 1.3.5.2). Genes: EJO69_01155 (A0A3Q8WS92)
  (S)-dihydroorotate + a quinone = orotate + a quinol [RHEA:30187]

Sub-pathway: UMP from orotate
Step 1 of 2: orotate phosphoribosyltransferase (EC 2.4.2.10). Genes: pyrE (EJO69_07230, A0A3S8Z9J9)
  orotidine 5'-phosphate + diphosphate = orotate + 5-phospho-alpha-D-ribose 1-diphosphate [RHEA:10380]
Step 2 of 2: orotidine-5'-phosphate decarboxylase (EC 4.1.1.23). Genes: pyrF (EJO69_02350, A0A3S8Z6Z9)
  orotidine 5'-phosphate + H(+) = UMP + CO2 [RHEA:11596]
